Organism: Gossypium hirsutum
Source: MapMan bin assignment (PLAZA 5.0)

Subgroup 1 (34):
Gohir.A08G144300, Gohir.D05G156700, Gohir.D03G048100, Gohir.D08G063800, Gohir.A05G244300, Gohir.D07G041900, Gohir.D05G009200, Gohir.D03G068100, Gohir.A07G204700, Gohir.D06G116700, Gohir.D05G245300, Gohir.A08G054100, Gohir.A10G035300, Gohir.A13G158650, Gohir.D07G210700, Gohir.D11G226600, Gohir.A07G037800, Gohir.A02G137400, Gohir.D12G092600, Gohir.D10G036000, Gohir.D13G163700, Gohir.D08G056300, Gohir.D05G009900, Gohir.A08G045800, Gohir.D08G165300,
Gohir.A02G108100, Gohir.A04G110900, Gohir.A05G008700, Gohir.D05G009400, Gohir.A06G111500, Gohir.A12G091644, Gohir.A05G009200, Gohir.A11G218600, Gohir.A05G008500

Class-A endo-1,4-beta-glucanase (6):
Gohir.A06G116500, Gohir.A10G068600, Gohir.A12G127150, Gohir.D06G123200, Gohir.D10G082600, Gohir.D12G130600

MapMan bin: Cell wall organisation > cellulose > cellulose synthase complex (CSC) > CSC components
Identifier: 21.1.1.1
Parent bin: Cell wall organisation > cellulose > cellulose synthase complex (CSC)
Child terms with annotated genes: Cell wall organisation > cellulose > cellulose synthase complex (CSC) > CSC components > cellulose synthase (CesA) (34); Cell wall organisation > cellulose > cellulose synthase complex (CSC) > CSC components > class-A endo-1,4-beta-glucanase (KOR) (6)
